# Garnl3
Organism: Mus musculus (translated from human by orthology)
Identifier: Q3V0G7
Protein name: GTPase-activating Rap/Ran-GAP domain-like protein 3

Regulation collected from pathway and interaction resources:
- Ar (Androgen receptor) regulates transcription of Garnl3 [HTRIdb; PMID 20610535]
- Tp73 (Tumor protein p73) regulates transcription of Garnl3 [HTRIdb; PMID 21245298]